(R)-pantothenate biosynthesis in Nocardiopsis composta

Class: Cofactor biosynthesis. Proteins placed by automatic annotation (unreviewed entries).

Sub-pathway: (R)-pantoate from 3-methyl-2-oxobutanoate
Step 1 of 2: 3-methyl-2-oxobutanoate hydroxymethyltransferase (EC 2.1.2.11). Genes: panB (HDA36_005768, A0A7W8QS57)
  (6R)-5,10-methylene-5,6,7,8-tetrahydrofolate + 3-methyl-2-oxobutanoate + H2O = 2-dehydropantoate + (6S)-5,6,7,8-tetrahydrofolate [RHEA:11824]
Step 2 of 2: 2-dehydropantoate 2-reductase (EC 1.1.1.169). Genes: HDA36_001620 (A0A7W8QJG6), HDA36_001619 (A0A7W8QKM7)
  (R)-pantoate + NADP(+) = 2-dehydropantoate + NADPH + H(+) [RHEA:16233]

Sub-pathway: beta-alanine from L-aspartate
Step 1 of 1: aspartate 1-decarboxylase (EC 4.1.1.11). Genes: panD (HDA36_001737, A0A7W8QJJ9)
  L-aspartate + H(+) = beta-alanine + CO2 [RHEA:19497]

Sub-pathway: (R)-pantothenate from (R)-pantoate and beta-alanine
Step 1 of 1: pantoate--beta-alanine ligase (AMP-forming) (EC 6.3.2.1). Genes: panC (HDA36_003255, A0A7W8QMS8)
  (R)-pantoate + beta-alanine + ATP = (R)-pantothenate + AMP + diphosphate + H(+) [RHEA:10912]
